A KEGG organism pathway
Organism: Nesoenas mayeri (pink pigeon)
Projected from a reference pathway through KEGG orthologs, so not all of it need apply to this organism.
Only part of this genome's gene assignments is listed here.

Reactions:
* L-Methionine => S-Adenosyl-L-methionine. Orthophosphate + Diphosphate + S-Adenosyl-L-methionine <=> ATP + L-Methionine + H2O (R00177, EC 2.5.1.6). Catalysed by S-adenosylmethionine synthetase: MAT1A (308042383), MAT2B (308045974), MAT2A (308050307).

This pathway is Biosynthesis of various plant secondary metabolites - Nesoenas mayeri (pink pigeon).
KEGG pathway nmay00999
Class: Metabolism > Biosynthesis of other secondary metabolites
